Nucleotide excision repair - Streptococcus anginosus SA1
KEGG pathway sans03420
Organism: Streptococcus anginosus SA1 (Prokaryotes > Bacteria > Bacilli > Streptococcus)
Projected from a reference pathway through KEGG orthologs, so not all of it need apply to this organism.
Class: Genetic Information Processing > Replication and repair

Genes
DK43_00065: transcription-repair coupling factor [K03723; EC 5.6.2.4]
DK43_01720: excinuclease ABC subunit A [K03701]
DK43_06210: excinuclease ABC subunit B [K03702]
DK43_03315: excinuclease ABC subunit C [K03703]
DK43_04445: ATP-dependent DNA helicase PcrA [K03657; EC 5.6.2.4]
DK43_00910: DNA polymerase I [K02335; EC 2.7.7.7]
ligA (DK43_05820): NAD-dependent DNA ligase LigA [K01972; EC 6.5.1.2]
